Pathway: Nucleotide excision repair - Pseudoalteromonas tetraodonis
KEGG pathway ptd03420
Organism: Pseudoalteromonas tetraodonis (Prokaryotes > Bacteria > other Gammaproteobacteria > Pseudoalteromonas)
Derived from the reference map by orthology, which does not show that the pathway is active here.
Class: Genetic Information Processing > Replication and repair

Nucleotide excision repair (NER) is a mechanism to recognize and repair bulky DNA damage caused by compounds, environmental carcinogens, and exposure to UV-light. In humans hereditary defects in the NER pathway are linked to at least three diseases: xeroderma pigmentosum (XP), Cockayne syndrome (CS), and trichothiodystrophy (TTD). The repair of damaged DNA involves at least 30 polypeptides within two different sub-pathways of NER known as transcription-coupled repair (TCR-NER) and global genome repair (GGR-NER). TCR refers to the expedited repair of lesions located in the actively transcribed strand of genes by RNA polymerase II (RNAP II). In GGR-NER the first step of damage recognition involves XPC-hHR23B complex together with XPE complex (in prokaryotes, uvrAB complex). The following steps of GGR-NER and TCR-NER are similar.

## Genes
- ligA (PTET_a2226): DNA ligase (NAD+) [K01972; EC 6.5.1.2]
- polA (PTET_a0278): DNA polymerase I [K02335; EC 2.7.7.7]
- uvrD (PTET_a0137): DNA helicase II / ATP-dependent DNA helicase PcrA [K03657; EC 5.6.2.4]
- uvrA (PTET_a0339): excinuclease ABC subunit A [K03701]
- uvrA (PTET_b0385): excinuclease ABC subunit A [K03701]
- uvrB (PTET_a2197): excinuclease ABC subunit B [K03702]
- uvrC (PTET_a1283): excinuclease ABC subunit C [K03703]
- mfd (PTET_a1419): transcription-repair coupling factor (superfamily II helicase) [K03723; EC 5.6.2.4]
